Organism: Klebsiella terrigena. Proteins placed by automatic annotation (unreviewed entries).

Member. Genes: mpaA (NCTC9997_03667, A0A1V2BV10)
  L-alanyl-gamma-D-glutamyl-meso-2,6-diaminopimelate + H2O = L-alanyl-D-glutamate + meso-2,6-diaminopimelate [RHEA:28398]

Pathway: peptidoglycan degradation (cell wall degradation) in Klebsiella terrigena.
